# Sopen01g047740 targets

Organism: Solanum pennellii
Source: PlantRegMap
Method: promoter scan with the factor's binding motif, no further support

Genes with the motif in their promoter (798):
Sopen00g001090 Sopen00g001120 Sopen00g001510 Sopen00g001520 Sopen00g001670 Sopen00g002030 Sopen00g002130 Sopen00g002170 Sopen00g002230 Sopen00g002590 Sopen00g002610 Sopen00g002620 Sopen00g002710 Sopen00g002720 Sopen00g003090 Sopen00g003480 Sopen00g003490 Sopen00g004260 Sopen00g004270 Sopen00g005130 Sopen00g005750 Sopen00g006010 Sopen00g006400 Sopen00g006410 Sopen00g006530
Sopen00g006550 Sopen00g006850 Sopen00g007440 Sopen00g007460 Sopen00g007870 Sopen00g011160 Sopen00g011330 Sopen00g011410 Sopen00g013260 Sopen00g014260 Sopen01g001190 Sopen01g001430 Sopen01g001490 Sopen01g001650 Sopen01g002070 Sopen01g002280 Sopen01g002750 Sopen01g004090 Sopen01g005410 Sopen01g009720 Sopen01g010200 Sopen01g010950 Sopen01g011120 Sopen01g011640 Sopen01g011850
Sopen01g012450 Sopen01g012760 Sopen01g013100 Sopen01g013530 Sopen01g015810 Sopen01g016340 Sopen01g016680 Sopen01g016690 Sopen01g016780 Sopen01g017280 Sopen01g017790 Sopen01g018400 Sopen01g018540 Sopen01g018760 Sopen01g019090 Sopen01g019270 Sopen01g019820 Sopen01g020230 Sopen01g020930 Sopen01g021570 Sopen01g021710 Sopen01g022410 Sopen01g022980 Sopen01g022990 Sopen01g023130
Sopen01g023460 Sopen01g023470 Sopen01g023600 Sopen01g023990 Sopen01g024020 Sopen01g025540 Sopen01g025660 Sopen01g027670 Sopen01g027730 Sopen01g028550 Sopen01g028680 Sopen01g028800 Sopen01g029040 Sopen01g029550 Sopen01g030300 Sopen01g031460 Sopen01g033460 Sopen01g033860 Sopen01g034070 Sopen01g034280 Sopen01g035430 Sopen01g035440 Sopen01g035830 Sopen01g035940 Sopen01g036030
Sopen01g039150 Sopen01g040530 Sopen01g041050 Sopen01g042370 Sopen01g042450 Sopen01g042790 Sopen01g043200 Sopen01g044330 Sopen01g045270 Sopen01g046990 Sopen01g047030 Sopen01g047310 Sopen01g050230 Sopen01g050460 Sopen01g050710 Sopen01g051430 Sopen01g051770 Sopen01g052030 Sopen02g001810 Sopen02g002300 Sopen02g002700 Sopen02g003250 Sopen02g003640 Sopen02g004530 Sopen02g004970
Sopen02g004980 Sopen02g005230 Sopen02g005270 Sopen02g005630 Sopen02g005640 Sopen02g005890 Sopen02g007340 Sopen02g007410 Sopen02g008240 Sopen02g009050 Sopen02g009070 Sopen02g009330 Sopen02g009370 Sopen02g009480 Sopen02g009590 Sopen02g009600 Sopen02g009680 Sopen02g009690 Sopen02g010000 Sopen02g012950 Sopen02g014560 Sopen02g019170 Sopen02g019730 Sopen02g020630 Sopen02g020650
Sopen02g022760 Sopen02g024310 Sopen02g024840 Sopen02g025080 Sopen02g025770 Sopen02g026020 Sopen02g026410 Sopen02g026920 Sopen02g027830 Sopen02g028160 Sopen02g028460 Sopen02g028680 Sopen02g029200 Sopen02g029570 Sopen02g030900 Sopen02g030980 Sopen02g031460 Sopen02g032290 Sopen02g032300 Sopen02g032400 Sopen02g032810 Sopen02g032960 Sopen02g034740 Sopen02g036000 Sopen02g036820
Sopen02g037250 Sopen02g037740 Sopen03g001300 Sopen03g002560 Sopen03g002950 Sopen03g003860 Sopen03g004120 Sopen03g004220 Sopen03g004550 Sopen03g005120 Sopen03g005610 Sopen03g005650 Sopen03g007060 Sopen03g007100 Sopen03g008300 Sopen03g008330 Sopen03g009230 Sopen03g009760 Sopen03g009810 Sopen03g010010 Sopen03g010410 Sopen03g010700 Sopen03g011370 Sopen03g012500 Sopen03g013750
Sopen03g013770 Sopen03g013780 Sopen03g013970 Sopen03g014020 Sopen03g014120 Sopen03g014150 Sopen03g014310 Sopen03g015210 Sopen03g015220 Sopen03g015490 Sopen03g015970 Sopen03g016030 Sopen03g017300 Sopen03g017440 Sopen03g017600 Sopen03g017620 Sopen03g017830 Sopen03g018340 Sopen03g019020 Sopen03g019080 Sopen03g020640 Sopen03g020650 Sopen03g020660 Sopen03g020670 Sopen03g021990
Sopen03g024170 Sopen03g025690 Sopen03g027260 Sopen03g027380 Sopen03g028290 Sopen03g029300 Sopen03g029730 Sopen03g030240 Sopen03g031400 Sopen03g032430 Sopen03g033010 Sopen03g033140 Sopen03g033360 Sopen03g033710 Sopen03g033810 Sopen03g034210 Sopen03g034540 Sopen03g034750 Sopen03g034860 Sopen03g035140 Sopen03g035660 Sopen03g035760 Sopen03g036260 Sopen03g036550 Sopen03g036990
Sopen03g038400 Sopen03g038470 Sopen03g039040 Sopen03g039320 Sopen03g039590 Sopen03g040340 Sopen03g040350 Sopen03g040730 Sopen04g001440 Sopen04g001850 Sopen04g003010 Sopen04g003020 Sopen04g003240 Sopen04g004190 Sopen04g004430 Sopen04g007710 Sopen04g007720 Sopen04g009990 Sopen04g010290 Sopen04g011220 Sopen04g011230 Sopen04g011640 Sopen04g012360 Sopen04g012370 Sopen04g012460
Sopen04g012800 Sopen04g013150 Sopen04g014500 Sopen04g014510 Sopen04g014530 Sopen04g014740 Sopen04g014910 Sopen04g015820 Sopen04g016510 Sopen04g016530 Sopen04g017190 Sopen04g018390 Sopen04g019430 Sopen04g019570 Sopen04g021300 Sopen04g021690 Sopen04g022310 Sopen04g022420 Sopen04g023350 Sopen04g023970 Sopen04g024990 Sopen04g025710 Sopen04g026840 Sopen04g027300 Sopen04g027440
Sopen04g028560 Sopen04g030050 Sopen04g030190 Sopen04g031600 Sopen04g034060 Sopen04g035300 Sopen04g035470 Sopen04g036100 Sopen05g001030 Sopen05g001060 Sopen05g001800 Sopen05g001810 Sopen05g002140 Sopen05g002740 Sopen05g003110 Sopen05g003780 Sopen05g003980 Sopen05g004210 Sopen05g004300 Sopen05g004490 Sopen05g005510 Sopen05g007290 Sopen05g007310 Sopen05g008060 Sopen05g009960
Sopen05g010920 Sopen05g011160 Sopen05g011220 Sopen05g011230 Sopen05g012190 Sopen05g012640 Sopen05g013200 Sopen05g013380 Sopen05g013550 Sopen05g013560 Sopen05g013720 Sopen05g014650 Sopen05g014730 Sopen05g015010 Sopen05g015390 Sopen05g015400 Sopen05g015990 Sopen05g016900 Sopen05g017370 Sopen05g017710 Sopen05g017930 Sopen05g018410 Sopen05g018590 Sopen05g018650 Sopen05g018660
Sopen05g018800 Sopen05g019070 Sopen05g019160 Sopen05g020440 Sopen05g020880 Sopen05g020960 Sopen05g021190 Sopen05g021220 Sopen05g021270 Sopen05g021410 Sopen05g021490 Sopen05g021560 Sopen05g021980 Sopen05g022360 Sopen05g022380 Sopen05g024110 Sopen05g024120 Sopen05g024250 Sopen05g024380 Sopen05g025340 Sopen05g025470 Sopen05g025530 Sopen05g025630 Sopen05g026150 Sopen05g026620
Sopen05g026790 Sopen05g027190 Sopen05g029180 Sopen05g029190 Sopen05g032930 Sopen05g033630 Sopen05g034390 Sopen05g034450 Sopen06g003670 Sopen06g004910 Sopen06g004920 Sopen06g005210 Sopen06g005260 Sopen06g006340 Sopen06g006370 Sopen06g006380 Sopen06g006980 Sopen06g007070 Sopen06g007100 Sopen06g007650 Sopen06g008250 Sopen06g008510 Sopen06g008520 Sopen06g008560 Sopen06g008640
Sopen06g009270 Sopen06g009320 Sopen06g009410 Sopen06g009870 Sopen06g009880 Sopen06g010270 Sopen06g010520 Sopen06g010650 Sopen06g010870 Sopen06g010950 Sopen06g011090 Sopen06g011100 Sopen06g011110 Sopen06g012000 Sopen06g012240 Sopen06g012320 Sopen06g012330 Sopen06g012790 Sopen06g012970 Sopen06g012990 Sopen06g013760 Sopen06g013850 Sopen06g013880 Sopen06g014350 Sopen06g014450
Sopen06g015210 Sopen06g015220 Sopen06g015600 Sopen06g015610 Sopen06g015710 Sopen06g015790 Sopen06g016390 Sopen06g016400 Sopen06g016740 Sopen06g017040 Sopen06g017050 Sopen06g017610 Sopen06g017820 Sopen06g018730 Sopen06g019490 Sopen06g020820 Sopen06g022450 Sopen06g024690 Sopen06g026500 Sopen06g027800 Sopen06g029380 Sopen06g030360 Sopen06g031720 Sopen06g032250 Sopen06g033290
Sopen06g033560 Sopen06g033920 Sopen06g034930 Sopen06g035050 Sopen06g035910 Sopen07g001490 Sopen07g003090 Sopen07g005170 Sopen07g006640 Sopen07g007050 Sopen07g007100 Sopen07g007110 Sopen07g007220 Sopen07g007230 Sopen07g007720 Sopen07g007940 Sopen07g008080 Sopen07g008310 Sopen07g008680 Sopen07g008860 Sopen07g008910 Sopen07g009630 Sopen07g010060 Sopen07g010120 Sopen07g010320
Sopen07g010790 Sopen07g011170 Sopen07g011690 Sopen07g011810 Sopen07g012200 Sopen07g012820 Sopen07g012980 Sopen07g013330 Sopen07g014070 Sopen07g014390 Sopen07g014460 Sopen07g014600 Sopen07g015130 Sopen07g015430 Sopen07g015730 Sopen07g015790 Sopen07g016040 Sopen07g016060 Sopen07g016320 Sopen07g016350 Sopen07g016630 Sopen07g019300 Sopen07g020040 Sopen07g020280 Sopen07g020580
Sopen07g022270 Sopen07g025530 Sopen07g026470 Sopen07g026720 Sopen07g026770 Sopen07g027000 Sopen07g027970 Sopen07g028520 Sopen07g029720 Sopen07g030260 Sopen07g030580 Sopen07g031390 Sopen07g031660 Sopen07g031700 Sopen07g032380 Sopen07g032540 Sopen07g032610 Sopen07g032690 Sopen07g033650 Sopen07g033660 Sopen07g033780 Sopen07g033790 Sopen08g001230 Sopen08g003510 Sopen08g003580
Sopen08g003630 Sopen08g005110 Sopen08g005670 Sopen08g005710 Sopen08g006040 Sopen08g006050 Sopen08g006250 Sopen08g006580 Sopen08g006630 Sopen08g006730 Sopen08g008070 Sopen08g008440 Sopen08g008620 Sopen08g009590 Sopen08g009740 Sopen08g010720 Sopen08g010790 Sopen08g010840 Sopen08g010980 Sopen08g011220 Sopen08g011720 Sopen08g012190 Sopen08g012260 Sopen08g012340 Sopen08g013550
Sopen08g013880 Sopen08g014180 Sopen08g014250 Sopen08g016080 Sopen08g016090 Sopen08g017010 Sopen08g017130 Sopen08g017460 Sopen08g018970 Sopen08g021360 Sopen08g021530 Sopen08g021940 Sopen08g023020 Sopen08g023520 Sopen08g026040 Sopen08g026580 Sopen08g027430 Sopen08g027670 Sopen08g029820 Sopen08g031540 Sopen09g002410 Sopen09g004800 Sopen09g005180 Sopen09g006080 Sopen09g007350
Sopen09g007870 Sopen09g009640 Sopen09g009650 Sopen09g009820 Sopen09g010290 Sopen09g010960 Sopen09g011420 Sopen09g012850 Sopen09g013430 Sopen09g013920 Sopen09g014120 Sopen09g014480 Sopen09g014670 Sopen09g014800 Sopen09g014890 Sopen09g015170 Sopen09g015180 Sopen09g016250 Sopen09g016360 Sopen09g016660 Sopen09g016980 Sopen09g017130 Sopen09g017830 Sopen09g019570 Sopen09g020800
Sopen09g021610 Sopen09g022000 Sopen09g022050 Sopen09g022240 Sopen09g024110 Sopen09g024630 Sopen09g024810 Sopen09g025340 Sopen09g025710 Sopen09g026350 Sopen09g027020 Sopen09g027030 Sopen09g028000 Sopen09g028020 Sopen09g029550 Sopen09g030070 Sopen09g030280 Sopen09g030870 Sopen09g031720 Sopen09g031730 Sopen09g032020 Sopen09g033080 Sopen09g036000 Sopen10g001280 Sopen10g002190
Sopen10g005840 Sopen10g006150 Sopen10g006260 Sopen10g006440 Sopen10g006460 Sopen10g007000 Sopen10g007110 Sopen10g007170 Sopen10g007370 Sopen10g007850 Sopen10g007880 Sopen10g008810 Sopen10g009010 Sopen10g009790 Sopen10g009810 Sopen10g010100 Sopen10g010580 Sopen10g010970 Sopen10g011300 Sopen10g011940 Sopen10g012050 Sopen10g012120 Sopen10g012480 Sopen10g013050 Sopen10g013110
Sopen10g013450 Sopen10g013610 Sopen10g014070 Sopen10g014800 Sopen10g016150 Sopen10g016760 Sopen10g017080 Sopen10g017240 Sopen10g017990 Sopen10g018590 Sopen10g019400 Sopen10g020640 Sopen10g020820 Sopen10g021630 Sopen10g022680 Sopen10g023250 Sopen10g023840 Sopen10g024870 Sopen10g025110 Sopen10g025140 Sopen10g025830 Sopen10g025960 Sopen10g027070 Sopen10g027730 Sopen10g028770
Sopen10g029820 Sopen10g030500 Sopen10g031490 Sopen10g031580 Sopen10g032080 Sopen10g032490 Sopen10g033250 Sopen10g033400 Sopen10g034250 Sopen11g001160 Sopen11g001740 Sopen11g002220 Sopen11g004850 Sopen11g004970 Sopen11g005610 Sopen11g006480 Sopen11g006620 Sopen11g006630 Sopen11g007060 Sopen11g007130 Sopen11g007640 Sopen11g008170 Sopen11g010100 Sopen11g010300 Sopen11g011550
Sopen11g011700 Sopen11g011760 Sopen11g011770 Sopen11g011840 Sopen11g011910 Sopen11g012080 Sopen11g012090 Sopen11g012400 Sopen11g012410 Sopen11g012940 Sopen11g014180 Sopen11g014220 Sopen11g014610 Sopen11g014720 Sopen11g014870 Sopen11g014880 Sopen11g015020 Sopen11g015030 Sopen11g015050 Sopen11g015070 Sopen11g015090 Sopen11g015160 Sopen11g015230 Sopen11g015240 Sopen11g015920
Sopen11g016960 Sopen11g017150 Sopen11g017830 Sopen11g019000 Sopen11g019030 Sopen11g019830 Sopen11g020760 Sopen11g020920 Sopen11g021770 Sopen11g021790 Sopen11g021800 Sopen11g022700 Sopen11g025220 Sopen11g027800 Sopen11g028880 Sopen11g029200 Sopen12g002460 Sopen12g002470 Sopen12g003350 Sopen12g003930 Sopen12g004760 Sopen12g006120 Sopen12g007470 Sopen12g008720 Sopen12g009450
Sopen12g009460 Sopen12g009800 Sopen12g009810 Sopen12g009870 Sopen12g010840 Sopen12g010940 Sopen12g011250 Sopen12g011260 Sopen12g011570 Sopen12g011580 Sopen12g012440 Sopen12g013070 Sopen12g013280 Sopen12g013680 Sopen12g013700 Sopen12g014110 Sopen12g014840 Sopen12g014860 Sopen12g014950 Sopen12g015640 Sopen12g015860 Sopen12g016110 Sopen12g016120 Sopen12g016890 Sopen12g017930
Sopen12g018020 Sopen12g018100 Sopen12g018570 Sopen12g019480 Sopen12g020940 Sopen12g021600 Sopen12g021830 Sopen12g021980 Sopen12g022050 Sopen12g023080 Sopen12g024860 Sopen12g025270 Sopen12g026890 Sopen12g027120 Sopen12g027190 Sopen12g027510 Sopen12g028430 Sopen12g028460 Sopen12g029160 Sopen12g029790 Sopen12g030230 Sopen12g030330 Sopen12g034510
